Organism: Enterococcus devriesei. Proteins placed by automatic annotation (unreviewed entries).

Sub-pathway: NH(3) and pyruvate from L-alanine
Step 1 of 1: alanine dehydrogenase (EC 1.4.1.1). Genes: RV00_GL002007 (A0A1L8SVA3)
  L-alanine + NAD(+) + H2O = pyruvate + NH4(+) + NADH + H(+) [RHEA:18405]

Pathway: L-alanine degradation via dehydrogenase pathway (amino-acid degradation) in Enterococcus devriesei.
